gene14220-v1.0-hybrid targets
Fragaria vesca, PlantRegMap

Method: promoter motif matches that lie in conserved elements or pass the FunTFBS conservation filter

Targets with a functional binding site (FunTFBS) (15):
gene08999-v1.0-hybrid, gene09275-v1.0-hybrid, gene09368-v1.0-hybrid, gene09854-v1.0-hybrid, gene10151-v1.0-hybrid, gene10152-v1.0-hybrid, gene11588-v1.0-hybrid, gene12144-v1.0-hybrid, gene13643-v1.0-hybrid, gene14015-v1.0-hybrid, gene17867-v1.0-hybrid, gene18167-v1.0-hybrid, gene23336-v1.0-hybrid, gene29654-v1.0-hybrid, gene32303-v1.0-hybrid

Targets with a motif in a conserved element (89):
gene01434-v1.0-hybrid, gene02212-v1.0-hybrid, gene02213-v1.0-hybrid, gene02214-v1.0-hybrid, gene03029-v1.0-hybrid, gene03178-v1.0-hybrid, gene03658-v1.0-hybrid, gene04448-v1.0-hybrid, gene04812-v1.0-hybrid, gene04908-v1.0-hybrid, gene04946-v1.0-hybrid, gene05646-v1.0-hybrid, gene05792-v1.0-hybrid, gene06433-v1.0-hybrid, gene06434-v1.0-hybrid, gene07442-v1.0-hybrid, gene07616-v1.0-hybrid, gene07922-v1.0-hybrid, gene07986-v1.0-hybrid, gene09542-v1.0-hybrid, gene09567-v1.0-hybrid, gene10480-v1.0-hybrid, gene10642-v1.0-hybrid, gene10841-v1.0-hybrid, gene11134-v1.0-hybrid,
gene11407-v1.0-hybrid, gene11408-v1.0-hybrid, gene11859-v1.0-hybrid, gene12430-v1.0-hybrid, gene12974-v1.0-hybrid, gene13801-v1.0-hybrid, gene13970-v1.0-hybrid, gene14239-v1.0-hybrid, gene14300-v1.0-hybrid, gene14607-v1.0-hybrid, gene14608-v1.0-hybrid, gene15029-v1.0-hybrid, gene15105-v1.0-hybrid, gene15170-v1.0-hybrid, gene15322-v1.0-hybrid, gene16208-v1.0-hybrid, gene16739-v1.0-hybrid, gene17169-v1.0-hybrid, gene17423-v1.0-hybrid, gene17593-v1.0-hybrid, gene18107-v1.0-hybrid, gene18473-v1.0-hybrid, gene18755-v1.0-hybrid, gene19225-v1.0-hybrid, gene20490-v1.0-hybrid,
gene20743-v1.0-hybrid, gene20956-v1.0-hybrid, gene20957-v1.0-hybrid, gene21007-v1.0-hybrid, gene21366-v1.0-hybrid, gene21779-v1.0-hybrid, gene21885-v1.0-hybrid, gene21905-v1.0-hybrid, gene21906-v1.0-hybrid, gene22075-v1.0-hybrid, gene22533-v1.0-hybrid, gene22595-v1.0-hybrid, gene22965-v1.0-hybrid, gene24251-v1.0-hybrid, gene24544-v1.0-hybrid, gene24622-v1.0-hybrid, gene24947-v1.0-hybrid, gene26335-v1.0-hybrid, gene26545-v1.0-hybrid, gene26647-v1.0-hybrid, gene27102-v1.0-hybrid, gene27508-v1.0-hybrid, gene27987-v1.0-hybrid, gene28135-v1.0-hybrid, gene28247-v1.0-hybrid,
gene28248-v1.0-hybrid, gene28480-v1.0-hybrid, gene28491-v1.0-hybrid, gene28703-v1.0-hybrid, gene29224-v1.0-hybrid, gene29293-v1.0-hybrid, gene29735-v1.0-hybrid, gene29917-v1.0-hybrid, gene30730-v1.0-hybrid, gene31785-v1.0-hybrid, gene32187-v1.0-hybrid, gene32626-v1.0-hybrid, gene32656-v1.0-hybrid, gene32657-v1.0-hybrid
